Pseudomonas plecoglossicida Pp2017
==================================

Carbohydrate-active enzymes of this genome, by CAZy family (locus or protein name [GenBank protein]).
Taxonomy ID: 70775
Lineage: cellular organisms; Bacteria; Pseudomonadati; Pseudomonadota; Gammaproteobacteria; Pseudomonadales; Pseudomonadaceae; Pseudomonas; Pseudomonas putida group
Glycoside Hydrolases (GH) in 35 proteins; GlycosylTransferases (GT) in 44 proteins; Polysaccharide Lyases (PL) in 2 proteins; Carbohydrate Esterases (CE) in 2 proteins; Auxiliary Activitys (AA) in 1 proteins; Carbohydrate-Binding Modules (CBM) in 9 proteins

GH3 (2): ACNI2N_17410 (NagZ) [YCZ63118.1]; ACNI2N_20525 (BglX) [YCZ59747.1]
GH5 (1): ACNI2N_19500 [YCZ59554.1]
GH8 (1): ACNI2N_00665 (BcsZ) [YCZ60801.1]
GH13 (4): ACNI2N_15855 [YCZ58893.1]; ACNI2N_15850 (TreS) [YCZ58892.1]; ACNI2N_13715 (TreS) [YCZ58499.1]; ACNI2N_15820 [YCZ58886.1]
GH17 (1): ACNI2N_19250 [YCZ59513.1]
GH17+GT2 (1): ACNI2N_06015 [YCZ61794.1]
GH19 (1): ACNI2N_16780 [YCZ59056.1]
GH23 (5): ACNI2N_05575 (MltF) [YCZ61708.1]; ACNI2N_11720 [YCZ62856.1]; ACNI2N_17480 [YCZ59192.1]; ACNI2N_09425 [YCZ62435.1]; ACNI2N_16155 [YCZ58949.1]
GH23+CBM50+CBM50 (1): ACNI2N_08610 [YCZ62280.1]
GH24 (1): ACNI2N_17125 [YCZ59123.1]
GH50 (1): ACNI2N_19965 [YCZ59640.1]
GH73 (1): ACNI2N_07540 (FlgJ) [YCZ62075.1]
GH77 (1): ACNI2N_15815 (MalQ) [YCZ58885.1]
GH102 (1): ACNI2N_02200 [YCZ61085.1]
GH103 (2): ACNI2N_22540 [YCZ60113.1]; ACNI2N_22575 (MltB) [YCZ60120.1]
GH148 (1): ACNI2N_13200 [YCZ58400.1]
GH186 (1): ACNI2N_01930 [YCZ61037.1]
GHnc (4): ACNI2N_11940 [YCZ62896.1]; ACNI2N_22570 [YCZ60119.1]; ACNI2N_18395 (MltG) [YCZ59356.1]; ACNI2N_05050 [YCZ61608.1]
GT2 (10): ACNI2N_10490 [YCZ62626.1]; ACNI2N_00655 (BcsA) [YCZ60799.1]; ACNI2N_21310 (Alg8) [YCZ59889.1]; ACNI2N_01935 (MdoH) [YCZ61038.1]; ACNI2N_20260 [YCZ59697.1]; ACNI2N_07590 [YCZ62085.1]; ACNI2N_13145 [YCZ58391.1]; ACNI2N_13165 [YCZ58393.1]; ACNI2N_12305 [YCZ62958.1]; ACNI2N_13175 [YCZ58395.1]
GT2+GTnc+GTnc (1): ACNI2N_07555 [YCZ62078.1]
GT4 (8): ACNI2N_02350 [YCZ61114.1]; ACNI2N_23810 [YCZ60345.1]; ACNI2N_02375 [YCZ61119.1]; ACNI2N_18990 [YCZ59462.1]; ACNI2N_13150 [YCZ58392.1]; ACNI2N_17515 [YCZ59199.1]; ACNI2N_20710 [YCZ59778.1]; ACNI2N_04095 [YCZ61432.1]
GT5 (1): ACNI2N_15805 (GlgA) [YCZ58883.1]
GT9 (2): ACNI2N_23820 (WaaF) [YCZ60347.1]; ACNI2N_23815 (WaaC) [YCZ60346.1]
GT19 (1): ACNI2N_06130 (LpxB) [YCZ61817.1]
GT26 (1): ACNI2N_13140 [YCZ58390.1]
GT28 (1): ACNI2N_21045 (MurG) [YCZ59841.1]
GT30 (1): ACNI2N_02425 (WaaA) [YCZ61129.1]
GT35 (1): ACNI2N_01825 [YCZ61019.1]
GT51 (4): ACNI2N_01485 (MtgA) [YCZ60955.1]; ACNI2N_03045 (PbpC) [YCZ61244.1]; ACNI2N_21870 (MrcB) [YCZ59988.1]; ACNI2N_01600 [YCZ63033.1]
GT73 (1): ACNI2N_11970 [YCZ62902.1]
GT84+GH189+GH94 (1): ACNI2N_03480 [YCZ61318.1]
GT104 (1): ACNI2N_18670 (EarP) [YCZ59405.1]
GT112 (1): ACNI2N_25430 [YCZ60653.1]
GT119 (2): ACNI2N_21050 (FtsW) [YCZ59842.1]; ACNI2N_22580 (RodA) [YCZ63153.1]
GT121 (1): ACNI2N_02385 [YCZ61121.1]
GTnc (4): ACNI2N_13285 (NrfB) [YCZ58417.1]; ACNI2N_13155 [YCZ63099.1]; ACNI2N_02365 [YCZ61117.1]; ACNI2N_02370 [YCZ61118.1]
PL5 (1): ACNI2N_21340 [YCZ59894.1]
PL7 (1): ACNI2N_14905 [YCZ58718.1]
CE4 (1): ACNI2N_08005 (PuuE) [YCZ62166.1]
CE11 (1): ACNI2N_21015 (LpxC) [YCZ59835.1]
AA10+CBM12 (1): ACNI2N_15695 [YCZ58864.1]
CBM48+GH13 (3): ACNI2N_15830 (GlgX) [YCZ58888.1]; ACNI2N_15845 (GlgB) [YCZ58891.1]; ACNI2N_15810 (TreZ) [YCZ58884.1]
CBM50 (4): ACNI2N_24270 (LysM) [YCZ60430.1]; ACNI2N_15450 [YCZ58818.1]; ACNI2N_06210 [YCZ61832.1]; ACNI2N_02565 [YCZ61156.1]